EMBL GEMs Pseudohongiella spirulinae KCTC 32221: genome-scale metabolic model of Pseudohongiella spirulinae KCTC 32221
Built automatically with CarveMe from the RefSeq genome (Machado et al. 2018, PMID 30192979).

The model has 1428 reactions, 1057 metabolites and 707 genes. Metabolites by compartment: cytosol 764, periplasm 167, extracellular space 126.
The model file names no subsystems; reactions are grouped by the subsystem or pathway that their identifiers have in BiGG, VMH, KEGG or MetaCyc, so a group may be only a fragment of its pathway.

Subsystems (reactions, genes):
- Glycerophospholipid metabolism: 148, 16
- Exchange and demand reactions: 128, 0
- Cofactor and Prosthetic Group Biosynthesis: 122, 118
- Cell Envelope Biosynthesis: 98, 41
- Transport, Inner Membrane: 83, 19
- Nucleotide Salvage Pathway: 74, 55
- Transport, Outer Membrane Porin: 55, 2
- Membrane Lipid Metabolism: 52, 29
- Alternate Carbon Metabolism: 49, 48
- Transport: 48, 31
- Lipopolysaccharide Biosynthesis / Recycling: 35, 21
- Transport, extracellular: 33, 17
- Arginine and proline metabolism: 30, 30
- Murein Recycling: 27, 17
- Inorganic Ion Transport and Metabolism: 26, 20
- Purine and Pyrimidine Biosynthesis: 21, 22
- Tyrosine, Tryptophan, and Phenylalanine Metabolism: 20, 23
- Valine, leucine, and isoleucine metabolism: 17, 14
- Reactions with no subsystem: 17, 10
- Lysine metabolism: 16, 7
- Glycolysis / Gluconeogenesis: 16, 19
- Oxidative Phosphorylation: 15, 33
- Transport, Outer Membrane: 13, 15
- Methionine Metabolism: 13, 12
- Folate Metabolism: 13, 13
- Threonine and Lysine Metabolism: 12, 15
- Citric Acid Cycle: 11, 17
- Cysteine Metabolism: 11, 17
- Murein Biosynthesis: 11, 6
- PHAs Metabolism: 10, 1
- Aromatic Compounds Degradation, B Ketoadipate pathway: 10, 1
- Histidine metabolism: 10, 14
- Glycine and Serine Metabolism: 9, 10
- Pyruvate metabolism: 8, 11
- Alanine and Aspartate Metabolism: 8, 9
- Tyrosine metabolism: 7, 6
- Anaplerotic Reactions: 7, 6
- Aromatic Compound degradation: 6, 4
- Vitamins and Cofactor Biosynthesis: 6, 4
- Fatty Acid Metabolism: 6, 6
- Pentose phosphate pathway: 6, 5
- Glutamate metabolism: 6, 6
- Nitrogen metabolism: 5, 4
- Methylglyoxal Metabolism: 5, 4
- Fatty acid activation: 5, 5
- NAD Metabolism: 5, 2
- 4 hydroxyphenylacetate catabolism: 4, 3
- Lipids: 4, 2
- Fatty Acid Degradation: 3, 6
- Nucleotides and nucleic acids: 3, 1
- TCA cycle: 3, 4
- Amino Acid Metabolism: 3, 4
- Nucleotides: 3, 3
- Membrane bioenergetics: 3, 2
- Amino acids and related molecules: 3, 2
- Folate biosynthesis: 3, 2
- Central Metabolism: 3, 4
- Glycine, serine, alanine, and threonine metabolism: 3, 3
- Sulfur metabolism: 2, 1
- Purine metabolism: 2, 1
- Riboflavin metabolism: 2, 5
- Redox Metabolism: 2, 1
- Glyoxylate Metabolism: 2, 1
- Glyoxylate and dicarboxylate metabolism: 2, 1
- Energy Metabolism: 2, 1
- Glycine, serine and threonine metabolism: 2, 1
- Biomass and maintenance functions: 2, 3
- Gluconeogenesis: 2, 2
- Respiration: 2, 3
- Pentose and glucuronate interconversions: 2, 0
- Benzoate degradation: 1, 2
- Aminosugars metabolism: 1, 0
- Carbohydrate Metabolism: 1, 1
- Propanoate metabolism: 1, 2
- Alternate Carbon, Butanediol Metabolism: 1, 0
- Coenzymes and prosthetic groups: 1, 0
- IMP Biosynthesis: 1, 2
- Stickland Reaction: 1, 1
- Glycerolipid metabolism: 1, 1
- Transport, ABC system: 1, 0
- Alternate Carbon and Nitrogen source, Amines and Polyamines Metabolism: 1, 1
- Other Amino Acid Metabolism: 1, 2
- Pyrimidine metabolism: 1, 1
- Phenylacetyl-CoA pathway: 1, 3
- Fatty acid synthesis: 1, 0
- Fructose and mannose metabolism: 1, 0
- Phosphate and sulfur: 1, 0
- Glycolysis: 1, 2
- Putative Transporters: 1, 0
- Butanoate metabolism: 1, 1
- Terpenoid backbone biosynthesis: 1, 1
- Citrate cycle (TCA cycle): 1, 1
- Channel-type facilitator: 1, 3
- Anaplerotic Pathway: 1, 0
- Nucleotide Metabolism: 1, 1
- Polyprenyl Metabolism: 1, 1
- Other: 1, 0
- Nitrite metabolism: 1, 1
- Phenylalanine metabolism: 1, 0
- Cofactor Metabolism: 1, 1
- Alanine, aspartate and glutamate metabolism: 1, 0
- Cofactor and Prosthetic Group Metabolism: 1, 3
- Aromatic Compounds Degradation, Toluene Pathway: 1, 0

Biomass reaction Biomass reaction: 0.000215957 10-Formyltetrahydrofolate + 0.497466 L-Alanine + 0.000215957 S-Adenosyl-L-methionine + 0.286451 L-Arginine + 0.233442 L-Asparagine + 0.233442 L-Aspartate + 52.4155 ATP + 0.00504062 Calcium + 0.00504062 Chloride + 0.000557809 Coenzyme A + 9.68419e-05 Co2+ + 0.129292 CTP + 0.000686609 Cu2+ + 0.0886878 L-Cysteine + 0.0253397 DATP + 0.0261638 DCTP + 0.0261638 DGTP + 0.0253397 DTTP + 0.000215957 Flavin adenine dinucleotide oxidized + 0.00650293 Fe2+ + 0.00756142 Fe3+ + 0.254849 L-Glutamine + 0.254849 L-Glutamate + 0.59329 Glycine + 0.208303 GTP + 47.0666 H2O + 0.0917461 L-Histidine + 0.281354 L-Isoleucine + 0.189029 Potassium + 0.436303 L-Leucine + 0.332324 L-Lysine + 0.148832 L-Methionine + 0.00840103 Magnesium + 0.000215957 5,10-Methylenetetrahydrofolate + 0.000669178 Mn2+ + 9.68419e-05 Menaquinol 8 + 0.00177318 Nicotinamide adenine dinucleotide + 0.000432883 Nicotinamide adenine dinucleotide phosphate + 0.179414 L-Phenylalanine + 0.214074 L-Proline + 0.000215957 Pyridoxal 5'-phosphate + 0.000215957 Riboflavin + 0.208977 L-Serine + 0.004201 Sulfate + 0.000215957 5,6,7,8-Tetrahydrofolate + 0.000215957 Thiamine diphosphate + 0.245675 L-Threonine + 0.0550478 L-Tryptophan + 0.133541 L-Tyrosine + 0.0968419 Undecaprenyl-diphospho-N-acetylmuramoyl-(N-acetylglucosamine)-L-ala-D-glu-meso-2,6-diaminopimeloyl-D-ala-D-ala + 0.139553 UTP + 0.409798 L-Valine + 0.000330231 Zinc => 52.2462 ADP + 52.2462 H+ + 52.242 Phosphate + 0.749462 Diphosphate